RNA biosynthesis > RNA polymerase II-dependent transcription > transcription co-activation > SAGA complex > SPT recruitment module > component ADA1
Lotus japonicus, MapMan bin assignment (MapMan store resource 543)

Identifier: 15.3.4.3.3.2
Parent bin: RNA biosynthesis > RNA polymerase II-dependent transcription > transcription co-activation > SAGA complex > SPT recruitment module

Genes assigned to this bin (4):
lotjagi1g1v0393800 lotjagi4g1v0096600 lotjagi5g1v0066300 lotjagi5g1v0323700
